Organism: Klebsiella aerogenes KCTC 2190. Proteins placed by automatic annotation (unreviewed entries).

Sub-pathway: 4-amino-4-deoxy-alpha-L-arabinose undecaprenyl phosphate from UDP-4-deoxy-4-formamido-beta-L-arabinose and undecaprenyl phosphate
Step 1 of 2: undecaprenyl-phosphate 4-deoxy-4-formamido-L-arabinose transferase (EC 2.4.2.53). Genes: arnC (EAE_05695, A0A0H3FNJ7)
  UDP-4-deoxy-4-formamido-beta-L-arabinose + di-trans,octa-cis-undecaprenyl phosphate = 4-deoxy-4-formamido-alpha-L-arabinopyranosyl di-trans,octa-cis-undecaprenyl phosphate + UDP [RHEA:27722]
Step 2 of 2: 4-deoxy-4-formamido-L-arabinose-phosphoundecaprenol deformylase (EC 3.5.1.n3). Genes: arnD (EAE_05685, A0A0H3FKU8)
  4-deoxy-4-formamido-alpha-L-arabinopyranosyl di-trans,octa-cis-undecaprenyl phosphate + H2O = 4-amino-4-deoxy-alpha-L-arabinopyranosyl di-trans,octa-cis-undecaprenyl phosphate + formate [RHEA:27734]

Pathway: 4-amino-4-deoxy-alpha-L-arabinose undecaprenyl phosphate biosynthesis (glycolipid biosynthesis) in Klebsiella aerogenes KCTC 2190.
